Organism: Rasamsonia emersonii CBS 393.64. Proteins placed by automatic annotation (unreviewed entries).

Sub-pathway: 3,4-dihydroxybenzoate from 3-dehydroquinate
Step 1 of 2: 3-dehydroquinate dehydratase (EC 4.2.1.10). Genes: qutE (T310_6639, A0A0F4YM75)
  3-dehydroquinate = 3-dehydroshikimate + H2O [RHEA:21096]

Pathway: 3,4-dihydroxybenzoate biosynthesis (aromatic compound metabolism) in Rasamsonia emersonii CBS 393.64.
